LOC100277220
Organism: Zea mays

Ligands in cell-cell communication lists:
1. A0A1D6INK6: listed by PlantPhoneDB; from orthologs
2. A0A1D6INK8: listed by PlantPhoneDB; from orthologs
3. A0A3L6FIC1: listed by PlantPhoneDB; from orthologs
4. B7ZZU0: listed by PlantPhoneDB; from orthologs
5. LOC100279763: listed by PlantPhoneDB; from orthologs